Organism: Chenopodium quinoa
Source: MapMan bin assignment (MapMan store resource 546)

Genes assigned to this bin (2):
- aur62004555-ra
- aur62022670-ra

MapMan bin: Protein modification > acetylation > N-terminal acetylase (NatD)
Identifier: 18.2.4
Parent bin: Protein modification > acetylation
